A KEGG organism pathway
Organism: Alteromonas macleodii English Channel 673 (Prokaryotes > Bacteria > other Gammaproteobacteria > Alteromonas)
Genes are placed on KEGG's reference pathway by orthology. The organism may not use every step.

Reaction sequence 1
1. Sulfate <=> Adenylyl sulfate. ATP + Sulfate <=> Diphosphate + Adenylyl sulfate (R00529, EC 2.7.7.4). Catalysed by sulfate adenylyltransferase subunit 1: AMEC673_05795; sulfate adenylyltransferase subunit 2: AMEC673_05810.
2. Adenylyl sulfate => 3'-Phosphoadenylyl sulfate. ATP + Adenylyl sulfate <=> ADP + 3'-Phosphoadenylyl sulfate (R00509, EC 2.7.1.25). Catalysed by adenylylsulfate kinase: AMEC673_05805.
3. 3'-Phosphoadenylyl sulfate => Sulfite. Thioredoxin + 3'-Phosphoadenylyl sulfate <=> Thioredoxin disulfide + Sulfite + Adenosine 3',5'-bisphosphate (R02021, EC 1.8.4.8). Catalysed by phosphoadenosine phosphosulfate reductase: AMEC673_16120.
4. Sulfite <=> Hydrogen sulfide. Hydrogen sulfide + 3 NADP+ + 3 H2O <=> Sulfite + 3 NADPH + 3 H+ (R00858, EC 1.8.1.2). Catalysed by sulfite reductase (NADPH) flavoprotein alpha-component: AMEC673_16130, AMEC673_17545; sulfite reductase (NADPH) hemoprotein beta-component: AMEC673_16125.

Reaction sequence 2
1. L-Serine => O-Acetyl-L-serine. L-Serine + Acetyl-CoA <=> O-Acetyl-L-serine + CoA (R00586, EC 2.3.1.30). Catalysed by serine O-acetyltransferase: AMEC673_00770, AMEC673_13215.
2. O-Acetyl-L-serine + Hydrogen sulfide => L-Cysteine. O-Acetyl-L-serine + Hydrogen sulfide <=> L-Cysteine + Acetate (R00897, EC 2.5.1.47). Catalysed by cysteine synthase: AMEC673_10660.

Further reactions
- 3-(Methylthio)propanoyl-CoA => 3-(Methylthio)acryloyl-CoA. 3-(Methylthio)propanoyl-CoA + Acceptor <=> 3-(Methylthio)acryloyl-CoA + Reduced acceptor (R11130, EC 1.3.99.41). Catalysed by 3-(methylsulfanyl)propanoyl-CoA dehydrogenase: AMEC673_03095, AMEC673_08095.
- 3'-Phosphoadenylyl sulfate => Adenylyl sulfate. 3'-Phosphoadenylyl sulfate + H2O <=> Adenylyl sulfate + Orthophosphate (R00508, EC 3.1.3.7). Catalysed by 3'(2'), 5'-bisphosphate nucleotidase: AMEC673_05800, AMEC673_19020.
- Sulfite => Sulfate. Sulfite + Oxygen + H2O <=> Sulfate + Hydrogen peroxide (R00533, EC 1.8.3.1). Catalysed by sulfite oxidase: AMEC673_18125.
- Thiosulfate => Sulfite. Thiosulfate + Cyanide ion <=> Sulfite + Thiocyanate (R01931, EC 2.8.1.1). Catalysed by thiosulfate/3-mercaptopyruvate sulfurtransferase: AMEC673_10150; thiosulfate sulfurtransferase: AMEC673_00310; thiosulfate sulfurtransferase: AMEC673_15135.
- L-Homoserine => O-Succinyl-L-homoserine. Succinyl-CoA + L-Homoserine <=> CoA + O-Succinyl-L-homoserine (R01777, EC 2.3.1.46). Catalysed by homoserine O-acetyltransferase/O-succinyltransferase: AMEC673_06645; homoserine O-succinyltransferase/O-acetyltransferase: AMEC673_05070.

The pathway described above: Sulfur metabolism - Alteromonas macleodii English Channel 673
KEGG pathway amg00920
Class: Metabolism > Energy metabolism

Modules complete in this genome
- Cysteine biosynthesis, serine => cysteine (M00021)
- Assimilatory sulfate reduction, sulfate => H2S (M00176)
